# Styrene degradation - Ideonella dechloratans
KEGG pathway idc00643
Organism: Ideonella dechloratans (Prokaryotes > Bacteria > Betaproteobacteria > Ideonella)
Projected from a reference pathway through KEGG orthologs, so not all of it need apply to this organism.
Class: Metabolism > Xenobiotics biodegradation and metabolism

Reactions:
  4-Maleylacetoacetate <=> 4-Fumarylacetoacetate (R03181, EC 5.2.1.2). Catalysed by maleylacetoacetate isomerase: maiA (LRM40_09235).
  4-Fumarylacetoacetate => Fumarate + Acetoacetate. Acetoacetate + Fumarate <=> 4-Fumarylacetoacetate + H2O (R01364, EC 3.7.1.2). Catalysed by fumarylacetoacetase: fahA (LRM40_19390); fumarylacetoacetate (FAA) hydrolase: LRM40_15925.
  Acrylamide => Acrylic acid. Acrylic acid + Ammonia <=> Acrylamide + H2O (R05551, EC 3.5.1.4). Catalysed by amidase: LRM40_00205, LRM40_16230.
  3-Vinylcatechol => 2-Hydroxy-6-oxoocta-2,4,7-trienoate. 3-Vinylcatechol + Oxygen <=> 2-Hydroxy-6-oxoocta-2,4,7-trienoate (R05404, EC 1.13.11.2). Catalysed by catechol 2,3-dioxygenase: LRM40_19545.
  2-Hydroxy-6-oxoocta-2,4,7-trienoate => Acrylic acid + 2-Hydroxy-2,4-pentadienoate. 2-Hydroxy-6-oxoocta-2,4,7-trienoate + H2O <=> 2-Hydroxy-2,4-pentadienoate + Acrylic acid (R05362, EC 3.7.1.9). Catalysed by 2-hydroxymuconate-semialdehyde hydrolase: LRM40_19565.
  2-Phenylacetamide => Phenylacetic acid. 2-Phenylacetamide + H2O <=> Phenylacetic acid + Ammonia (R02540, EC 3.5.1.4). Catalysed by amidase: LRM40_00205, LRM40_16230.
